IMP biosynthesis via salvage pathway in Natranaerobius thermophilus JW/NM-WN-LF

Class: Purine metabolism. Proteins placed by automatic annotation (unreviewed entries).

Sub-pathway: IMP from hypoxanthine
Step 1 of 1: hypoxanthine phosphoribosyltransferase (EC 2.4.2.8). Genes: Nther_0080 (B2A3Q3)
  GMP + diphosphate = guanine + 5-phospho-alpha-D-ribose 1-diphosphate [RHEA:25424]
  IMP + diphosphate = hypoxanthine + 5-phospho-alpha-D-ribose 1-diphosphate [RHEA:17973]
